Pathway: Nicotinate and nicotinamide metabolism - Trichosporon asahii var. asahii
KEGG pathway tasa00760
Organism: Trichosporon asahii var. asahii (Eukaryotes > Fungi > Basidiomycetes > Tremellomycetes)
Projected from a reference pathway through KEGG orthologs, so not all of it need apply to this organism.
Class: Metabolism > Metabolism of cofactors and vitamins

NAD biosynthesis, aspartate => quinolinate => NAD (module M00115, partly present)
Step 1: L-Aspartate => Iminoaspartate. Reaction R00481 or R07410 or R07407. No gene is listed for this step.
Step 2: Iminoaspartate => Quinolinate. Reaction R04292. No gene is listed for this step.
Step 3: Quinolinate => Nicotinate D-ribonucleotide. Nicotinate D-ribonucleotide + Diphosphate + CO2 <=> Quinolinate + 5-Phospho-alpha-D-ribose 1-diphosphate (R03348, EC 2.4.2.19). Catalysed by nicotinate-nucleotide pyrophosphorylase (carboxylating): A1Q1_01874.
Step 4: Nicotinate D-ribonucleotide <=> Deamino-NAD+. ATP + Nicotinate D-ribonucleotide <=> Diphosphate + Deamino-NAD+ (R03005, EC 2.7.7.1, 2.7.7.18). Catalysed by nicotinamide mononucleotide adenylyltransferase: A1Q1_04430; nicotinamide-nucleotide adenylyltransferase: A1Q1_07760.
Step 5: Deamino-NAD+ => NAD+. ATP + Deamino-NAD+ + L-Glutamine + H2O <=> AMP + Diphosphate + NAD+ + L-Glutamate (R00257, EC 6.3.5.1). Catalysed by NAD+ synthase (glutamine-hydrolysing): A1Q1_04714.

Further reactions
Succinate semialdehyde => Succinate. Succinate semialdehyde + NAD+ + H2O <=> Succinate + NADH + H+ (R00713, EC 1.2.1.16). Catalysed by succinate-semialdehyde dehydrogenase / glutarate-semialdehyde dehydrogenase: A1Q1_04834, A1Q1_06920.
Succinate semialdehyde => Succinate. Succinate semialdehyde + NADP+ + H2O <=> Succinate + NADPH + H+ (R00714, EC 1.2.1.16, 1.2.1.79). Catalysed by succinate-semialdehyde dehydrogenase / glutarate-semialdehyde dehydrogenase: A1Q1_04834, A1Q1_06920.
Nicotinate D-ribonucleotide <=> Nicotinate. Nicotinate D-ribonucleotide + Diphosphate + ADP + Orthophosphate <=> Nicotinate + 5-Phospho-alpha-D-ribose 1-diphosphate + ATP + H2O + H+ (R01724, EC 6.3.4.21). Catalysed by nicotinate phosphoribosyltransferase: A1Q1_01793.
Nicotinate D-ribonucleotide => Nicotinate D-ribonucleoside. Nicotinate D-ribonucleotide + H2O <=> Nicotinate D-ribonucleoside + Orthophosphate (R03346, EC 3.1.3.5). Catalysed by 5'-nucleotidase: A1Q1_04353.
Nicotinate D-ribonucleoside => Nicotinate D-ribonucleotide. Nicotinate D-ribonucleotide + ADP <=> Nicotinate D-ribonucleoside + ATP (R03347, EC 2.7.1.173). Catalysed by nicotinamide/nicotinate riboside kinase: A1Q1_05739.
Deamino-NAD+ => Nicotinate D-ribonucleotide. Deamino-NAD+ + H2O <=> AMP + Nicotinate D-ribonucleotide (R03004, EC 3.6.1.22). Catalysed by NAD+ diphosphatase: A1Q1_02010.
NAD+ => Nicotinamide D-ribonucleotide. NAD+ + H2O <=> AMP + Nicotinamide D-ribonucleotide (R00103, EC 3.6.1.22). Catalysed by NAD+ diphosphatase: A1Q1_02010.
Nicotinamide D-ribonucleotide <=> NAD+. ATP + Nicotinamide D-ribonucleotide <=> Diphosphate + NAD+ (R00137, EC 2.7.7.1, 2.7.7.18). Catalysed by nicotinamide mononucleotide adenylyltransferase: A1Q1_04430; nicotinamide-nucleotide adenylyltransferase: A1Q1_07760.
NAD+ => Nicotinamide. NAD+ + Histone N6-acetyl-L-lysine + H2O <=> Nicotinamide + Histone-L-lysine + O-Acetyl-ADP-ribose + H+ (R10633, EC 2.3.1.286). Catalysed by NAD-dependent protein deacetylase SIR2: A1Q1_00407, A1Q1_06134, A1Q1_06177; NAD-dependent protein deacetylase/lipoamidase sirtuin 4: A1Q1_02732; NAD-dependent protein deacetylase sirtuin 5: A1Q1_04732.
NAD+ => Nicotinamide. NAD+ + Protein N6-acetyl-L-lysine + H2O <=> Nicotinamide + Protein lysine + O-Acetyl-ADP-ribose + H+ (R10634, EC 2.3.1.286). Catalysed by NAD-dependent protein deacetylase SIR2: A1Q1_00407, A1Q1_06134, A1Q1_06177; NAD-dependent protein deacetylase/lipoamidase sirtuin 4: A1Q1_02732; NAD-dependent protein deacetylase sirtuin 5: A1Q1_04732.
NAD+ <=> NADP+. NADPH + NAD+ + H+ <=> NADP+ + NADH + H+ (R13176, EC 7.1.1.1). Catalysed by proton-translocating NAD(P)+ transhydrogenase: A1Q1_05301.
Nicotinamide D-ribonucleotide => Nicotinamide-beta-riboside. Nicotinamide D-ribonucleotide + H2O <=> Nicotinamide-beta-riboside + Orthophosphate (R02323, EC 3.1.3.5). Catalysed by 5'-nucleotidase: A1Q1_04353.
Nicotinamide-beta-riboside => Nicotinamide D-ribonucleotide. ATP + Nicotinamide-beta-riboside <=> ADP + Nicotinamide D-ribonucleotide (R02324, EC 2.7.1.22). Catalysed by nicotinamide/nicotinate riboside kinase: A1Q1_05739.
